Nitrotoluene degradation in Elizabethkingia meningoseptica
Subsystem of 238.47 (emmamglass/ProbioticsAndWomensHealth), a genome-scale metabolic model of Elizabethkingia meningoseptica. It holds 3 reactions and 2 genes.
The model file names no subsystems; reactions are grouped by the subsystem or pathway that their identifiers have in BiGG, VMH, KEGG or MetaCyc, so a group may be only a fragment of its pathway.
The model names genes by KEGG entries, such as pbw:D172_006775. These are probably homologs, not this organism's own genes.

reaction | equation | compartment | EC | gene rule | PMID
rxn07804 | Trinitrotoluene + 2 NADPH + 2 H+ <=> 4-Hydroxylamino-2,6-dinitrotoluene + H2O + 2 NADP | cytosol | 1.-.-.- | pbw:D172_006775 or emg:BBD33_01745 | -
rxn07807 | 2 NADH + 2 H+ + Trinitrotoluene <=> H2O + 2 NAD + 4-Hydroxylamino-2,6-dinitrotoluene | cytosol | 1.-.-.- | pbw:D172_006775 or emg:BBD33_01745 | -
rxn07832 | 2 NADH + 2 H+ + Trinitrotoluene <=> 2-Hydroxylamino-4,6-dinitrotoluene + H2O + 2 NAD | cytosol | 1.-.-.- | pbw:D172_006775 or emg:BBD33_01745 | -